EMBL GEMs Brachymonas chironomi DSM 19884: Pyrimidine metabolism
Organism: Brachymonas chironomi DSM 19884
3 reactions and 1 gene.
The model file names no subsystems; reactions are grouped by the subsystem or pathway that their identifiers have in BiGG, VMH, KEGG or MetaCyc, so a group may be only a fragment of its pathway.

1. DCTP deaminase (DCTPD2), EC 3.5.4.13
   CTP + H+ + H2O => Ammonium + UTP  (cytosol)
   Genes: WP_018714179.1

2. ITP:cytidine 5'-phosphotransferase (ITCY), EC 2.7.1.48
   Cytidine + ITP => CMP + H+ + IDP  (cytosol)

3. Uridine kinase (ITP:Uridine) (URIK3), EC 2.7.1.48
   ITP + Uridine => H+ + IDP + UMP  (cytosol)